Purine and Pyrimidine Biosynthesis in Moraxella caprae DSM 19149
Subsystem of EMBL GEMs Moraxella caprae DSM 19149, a genome-scale metabolic model of Moraxella caprae DSM 19149. It holds 21 reactions and 19 genes.
The model file names no subsystems; reactions are grouped by the subsystem or pathway that their identifiers have in BiGG, VMH, KEGG or MetaCyc, so a group may be only a fragment of its pathway.

1. Adenylosuccinate synthase (ADSS), EC 6.3.4.4
   L-Aspartate + GTP + IMP -> N6-(1,2-Dicarboxyethyl)-AMP + GDP + 2 H+ + Phosphate  (cytosol)
   Genes: WP_029102908.1

2. Adenylsuccinate lyase (ADSL1r), EC 4.3.2.2
   N6-(1,2-Dicarboxyethyl)-AMP <-> AMP + Fumarate  (cytosol)
   Genes: WP_029103964.1

3. Adenylosuccinate lyase (ADSL2r), EC 4.3.2.2
   (S)-2-[5-Amino-1-(5-phospho-D-ribosyl)imidazole-4-carboxamido]succinate <-> 5-Amino-1-(5-Phospho-D-ribosyl)imidazole-4-carboxamide + Fumarate  (cytosol)
   Genes: WP_029103964.1

4. Phosphoribosylaminoimidazolecarboxamide formyltransferase (AICART), EC 2.1.2.3
   10-Formyltetrahydrofolate + 5-Amino-1-(5-Phospho-D-ribosyl)imidazole-4-carboxamide <-> 5-Formamido-1-(5-phospho-D-ribosyl)imidazole-4-carboxamide + 5,6,7,8-Tetrahydrofolate  (cytosol)
   Genes: WP_036387569.1

5. IMP cyclohydrolase (IMPC), EC 3.5.4.10
   H2O + IMP <-> 5-Formamido-1-(5-phospho-D-ribosyl)imidazole-4-carboxamide  (cytosol)
   Genes: WP_036387569.1

6. Phosphoribosylglycinamide formyltransferase (GARFT), EC 2.1.2.2
   10-Formyltetrahydrofolate + N1-(5-Phospho-D-ribosyl)glycinamide <-> N2-Formyl-N1-(5-phospho-D-ribosyl)glycinamide + H+ + 5,6,7,8-Tetrahydrofolate  (cytosol)
   Genes: WP_029103965.1

7. Phosphoribosylformylglycinamidine synthase (PRFGS), EC 6.3.5.3
   ATP + N2-Formyl-N1-(5-phospho-D-ribosyl)glycinamide + L-Glutamine + H2O -> ADP + 2-(Formamido)-N1-(5-phospho-D-ribosyl)acetamidine + L-Glutamate + H+ + Phosphate  (cytosol)
   Genes: WP_029102061.1

8. Phosphoribosylaminoimidazole synthase (PRAIS), EC 6.3.3.1
   ATP + 2-(Formamido)-N1-(5-phospho-D-ribosyl)acetamidine -> ADP + 5-amino-1-(5-phospho-D-ribosyl)imidazole + 2 H+ + Phosphate  (cytosol)
   Genes: WP_029103967.1

9. Aspartate carbamoyltransferase (ASPCT), EC 2.1.3.2
   L-Aspartate + Carbamoyl phosphate -> N-Carbamoyl-L-aspartate + H+ + Phosphate  (cytosol)
   Genes: WP_051225937.1

10. Dihydroorotase (DHORTS), EC 3.5.2.3
   (S)-Dihydroorotate + H2O <-> N-Carbamoyl-L-aspartate + H+  (cytosol)
   Genes: WP_029103059.1 or WP_029103382.1

11. CTP synthase (glutamine) (CTPS2), EC 6.3.4.2
   ATP + L-Glutamine + H2O + UTP -> ADP + CTP + L-Glutamate + 2 H+ + Phosphate  (cytosol)
   Genes: WP_029102037.1

12. Dihydoorotic acid dehydrogenase (quinone8) (DHORD2)
   (S)-Dihydroorotate + Ubiquinone-8 -> Orotate + Ubiquinol-8  (cytosol)
   Genes: WP_084137690.1

13. Orotate phosphoribosyltransferase (ORPT), EC 2.4.2.10
   Orotidine 5'-phosphate + Diphosphate <-> Orotate + 5-Phospho-alpha-D-ribose 1-diphosphate  (cytosol)
   Genes: WP_036387776.1

14. Glutamine phosphoribosyldiphosphate amidotransferase (GLUPRT), EC 2.4.2.14
   L-Glutamine + H2O + 5-Phospho-alpha-D-ribose 1-diphosphate -> L-Glutamate + Diphosphate + 5-Phospho-beta-D-ribosylamine  (cytosol)
   Genes: WP_029102892.1

15. Phosphoribosylglycinamide synthase (PRAGSr), EC 6.3.4.13
   ATP + Glycine + 5-Phospho-beta-D-ribosylamine <-> ADP + N1-(5-Phospho-D-ribosyl)glycinamide + H+ + Phosphate  (cytosol)
   Genes: WP_029104034.1

16. Dihydroorotic acid (menaquinone-8) (DHORD5)
   (S)-Dihydroorotate + Menaquinone 8 -> Menaquinol 8 + Orotate  (cytosol)
   Genes: WP_084137690.1

17. Dihydoorotic acid dehydrogenase  irreversible (DHORDi), EC 1.3.99.11
   (S)-Dihydroorotate + O2 -> Hydrogen peroxide + Orotate  (cytosol)
   Genes: WP_084137690.1

18. IMP dehydrogenase (IMPD), EC 1.1.1.205
   H2O + IMP + NAD+ -> H+ + NADH + Xanthosine 5'-phosphate  (cytosol)
   Genes: WP_029102611.1 or WP_029103294.1

19. GMP synthase (GMPS2), EC 6.3.5.2
   ATP + L-Glutamine + H2O + Xanthosine 5'-phosphate -> AMP + L-Glutamate + GMP + 2 H+ + Diphosphate  (cytosol)
   Genes: WP_029103621.1

20. Orotidine-5'-phosphate decarboxylase (OMPDC), EC 4.1.1.23
   H+ + Orotidine 5'-phosphate -> CO2 + UMP  (cytosol)
   Genes: WP_029103984.1

21. Phosphoribosylaminoimidazolesuccinocarboxamide synthase (PRASCSi), EC 6.3.2.6
   5-amino-1-(5-phospho-D-ribosyl)imidazole-4-carboxylate + L-Aspartate + ATP -> (S)-2-[5-Amino-1-(5-phospho-D-ribosyl)imidazole-4-carboxamido]succinate + ADP + H+ + Phosphate  (cytosol)
   Genes: WP_029103595.1

Genes: WP_029103964.1, WP_029102908.1, WP_036387569.1, WP_051225937.1, WP_029102037.1, WP_084137690.1, WP_029103059.1, WP_029103382.1, WP_029103965.1, WP_029102892.1, WP_029103621.1, WP_029102611.1, WP_029103294.1, WP_029103984.1, WP_036387776.1, WP_029104034.1, WP_029103967.1, WP_029103595.1, WP_029102061.1